A KEGG organism pathway
Organism: Bordetella hinzii (Prokaryotes > Bacteria > Betaproteobacteria > Bordetella)
Projected from a reference pathway through KEGG orthologs, so not all of it need apply to this organism.

Reactions:
  Chloranil => Tetrachlorohydroquinone. Tetrachlorohydroquinone + NAD+ <=> Chloranil + NADH + H+ (R11585, EC 1.1.1.404). Catalysed by tetrachlorobenzoquinone reductase: pobB (ACR54_03867).
  2,5-Dichloro-carboxymethylenebut-2-en-4-olide => 2,5-Dichloro-4-oxohex-2-enedioate. 2,5-Dichloro-carboxymethylenebut-2-en-4-olide + H2O <=> 2,5-Dichloro-4-oxohex-2-enedioate (R06835, EC 3.1.1.45). Catalysed by carboxymethylenebutenolidase: clcD_1 (ACR54_01326), clcD_2 (ACR54_03489).
  Chloroacetic acid => Glycolate. Chloroacetic acid + H2O <=> Glycolate + Hydrochloric acid (R05287, EC 3.8.1.3). Catalysed by haloacetate dehalogenase: ACR54_00186.
  cis-2-Chloro-4-carboxymethylenebut-2-en-1,4-olide => 2-Chloromaleylacetate. cis-2-Chloro-4-carboxymethylenebut-2-en-1,4-olide + H2O <=> 2-Chloromaleylacetate (R05511, EC 3.1.1.45). Catalysed by carboxymethylenebutenolidase: clcD_1, clcD_2.
  trans-4-Carboxymethylenebut-2-en-4-olide => 2-Maleylacetate. trans-4-Carboxymethylenebut-2-en-4-olide + H2O <=> 2-Maleylacetate (R06838, EC 3.1.1.45). Catalysed by carboxymethylenebutenolidase: clcD_1, clcD_2.
  cis-4-Carboxymethylenebut-2-en-4-olide => 2-Maleylacetate. cis-4-Carboxymethylenebut-2-en-4-olide + H2O <=> 2-Maleylacetate (R03893, EC 3.1.1.45). Catalysed by carboxymethylenebutenolidase: clcD_1, clcD_2.
  3-Chloro-cis,cis-muconate => Protoanemonin. 3-Chloro-cis,cis-muconate <=> Protoanemonin + Hydrochloric acid + CO2 (R05390, EC 5.5.1.1). Catalysed by muconate cycloisomerase: catB (ACR54_04056).
  Protoanemonin => cis-Acetylacrylate. Protoanemonin + H2O <=> cis-Acetylacrylate (R05510, EC 3.1.1.45). Catalysed by carboxymethylenebutenolidase: clcD_1, clcD_2.
  2,3,5-Trichlorodienelactone => 2,3,5-Trichloromaleylacetate. 2,3,5-Trichlorodienelactone + H2O <=> 2,3,5-Trichloromaleylacetate (R09136, EC 3.1.1.45). Catalysed by carboxymethylenebutenolidase: clcD_1, clcD_2.

Compounds on the reference map, across all species:
CO2; Succinate; Catechol; Phenol; Glycolate; Hydroquinone; 2-Hydroxymuconate semialdehyde; Benzene; 4-Chlorophenol; 2-Maleylacetate; 4-Chlorocatechol; Pentachlorophenol; 2,4-Dichlorophenol; Benzene-1,2,4-triol; 3,5-Dichlorocatechol; Tetrachlorohydroquinone; 2-Chloro-cis,cis-muconate; 3-Chloro-cis,cis-muconate; 2,4-Dichlorophenoxyacetate; 2,4-Dichloro-cis,cis-muconate; cis-1,2-Dihydrobenzene-1,2-diol; cis-4-Carboxymethylenebut-2-en-4-olide; 2-Chloro-2,5-dihydro-5-oxofuran-2-acetate; cis-2-Chloro-4-carboxymethylenebut-2-en-1,4-olide; trans-2-Chloro-4-carboxymethylenebut-2-en-1,4-olide; 3-Chlorocatechol; 6-Chlorobenzene-1,2,4-triol; 2-Chloromaleylacetate; 1,2,4-Trichlorobenzene; gamma-Pentachlorocyclohexene; 1,3,4,6-Tetrachloro-1,4-cyclohexadiene; 2,4,5-Trichloro-2,5-cyclohexadiene-1-ol; 2,5-Dichloro-2,5-cyclohexadiene-1,4-diol; 2,5-Dichlorohydroquinone; Chlorohydroquinone; 2,5-Dichlorophenol; cis,cis-4-Hydroxymuconic semialdehyde; Chloroacetic acid; beta-1,2,3,4,5,6-Hexachlorocyclohexane; delta-3,4,5,6-Tetrachlorocyclohexene; Chlorobenzene; Lindane; 4-Chlorophenoxyacetate; 5-Chloro-2-hydroxymuconic semialdehyde; Protoanemonin; cis-Acetylacrylate; 1,4-Dichlorobenzene; 3,6-Dichloro-cis-1,2-dihydroxycyclohexa-3,5-diene; 3,6-Dichlorocatechol; 2,5-Dichloro-cis,cis-muconate; 2,6-Dichlorophenol; 2,6-Dichlorohydroquinone; 2,4,6-Trichlorophenol; 2,3,6-Trichlorohydroquinone; 2,4,5-Trichlorophenoxyacetic acid; 2,4,5-Trichlorophenol; 5-Chloro-1,2,4-trihydroxybenzene; 2-Hydroxy-1,4-benzoquinone; 5,6-Dichloro-1,3-cyclohexadiene; 3,4,6-Trichlorocatechol; 3,4,6-Trichloro-cis-1,2-dihydroxycyclohexa-3,5-diene; 2,3,5-Trichloro-cis,cis-muconate; 2,5-Dichloro-carboxymethylenebut-2-en-4-olide; 2,5-Dichloro-4-oxohex-2-enedioate; 2-Chloro-3-oxoadipate; 3-Chloro-cis-1,2-dihydroxycyclohexa-3,5-diene; trans-4-Carboxymethylenebut-2-en-4-olide; 2,4-Dichloroaniline; 4-Chloroaniline; beta-2,3,4,5,6-Pentachlorocyclohexanol; beta-2,3,5,6-Tetrachloro-1,4-cyclohexanediol; 3-Chloro-2-hydroxymuconic semialdehyde; 1,2,3,4-Tetrachlorobenzene; cis-Chlorobenzene dihydrodiol; Tetrachlorocatechol; Tetrachloro-cis,cis-muconate; 2,3,5-Trichlorodienelactone; 2,3,5-Trichloromaleylacetate; 2,4-Dichloro-3-oxoadipate; Chloranil; 2,6-Dichloro-p-benzoquinone; 2,5-Dichloro-p-benzoquinone; 5-Chloro-2-hydroxy-p-benzoquinone

This pathway is Chlorocyclohexane and chlorobenzene degradation - Bordetella hinzii.
KEGG pathway bhz00361
Class: Metabolism > Xenobiotics biodegradation and metabolism

Related pathways:
  Citrate cycle (TCA cycle); Benzoate degradation; Glyoxylate and dicarboxylate metabolism
